Organism: Amphibacillus marinus. Proteins placed by automatic annotation (unreviewed entries).

Sub-pathway: AMP from IMP
Step 1 of 2: adenylosuccinate synthase (EC 6.3.4.4). Genes: purA (SAMN04488134_10796, A0A1H8PJU2)
  IMP + L-aspartate + GTP = N(6)-(1,2-dicarboxyethyl)-AMP + GDP + phosphate + 2 H(+) [RHEA:15753]
Step 2 of 2: adenylosuccinate lyase (EC 4.3.2.2). Genes: SAMN04488134_103204 (A0A1H8LHS0)
  N(6)-(1,2-dicarboxyethyl)-AMP = fumarate + AMP [RHEA:16853]
  (2S)-2-[5-amino-1-(5-phospho-beta-D-ribosyl)imidazole-4-carboxamido]succinate = 5-amino-1-(5-phospho-beta-D-ribosyl)imidazole-4-carboxamide + fumarate [RHEA:23920]

Pathway: AMP biosynthesis via de novo pathway (purine metabolism) in Amphibacillus marinus.
